Reactions with no subsystem in Nitratireductor aquibiodomus NL21 JCM 21793
Subsystem of EMBL GEMs Nitratireductor aquibiodomus NL21 JCM 21793, a genome-scale metabolic model of Nitratireductor aquibiodomus NL21 JCM 21793. It holds 24 reactions and 15 genes.

1. Arsenate reductase (thioredoxin) (ASR2), EC 1.20.4.4
   Arsenate + Reduced thioredoxin → Arsenite + H2O + Oxidized thioredoxin  (cytosol)
   Genes: WP_007008980.1

2. 3 hydroxyacyl CoA dehydratase  3 hydroxydodecanoyl CoA (ECOAH5_2)
   (S)-3-Hydroxydodecanoyl-CoA ⇌ H2O + Trans Dodec 2 enoyl CoA  (cytosol)
   Genes: WP_025031625.1 or WP_081784766.1

3. Glutaredoxin reductase (GRXR), EC 1.8.4.2
   Glutaredoxin (oxidized) + 2 Reduced glutathione → Glutaredoxin (reduced) + Oxidized glutathione  (cytosol)
   Genes: WP_007009784.1 or WP_025030550.1 or WP_025030711.1

4. 3 hydroxyacyl CoA dehydrogenase  acetoacetyl CoA (HACD1_2)
   Acetoacetyl-CoA + H+ + Nicotinamide adenine dinucleotide - reduced ⇌ Nicotinamide adenine dinucleotide + S 3 Hydroxybutyryl CoA  (cytosol)
   Genes: WP_025030560.1

5. 3 hydroxyacyl CoA dehydratase  3 hydroxybutanoyl CoA (ECOAH1_2)
   S 3 Hydroxybutyryl CoA ⇌ Crotonoyl-CoA + H2O  (cytosol)
   Genes: WP_025031625.1 or WP_081784766.1

6. 2-hydroxyhepta-2,4-diene-1,7-dioate isomerase (HHDDI_1)
   2-Hydroxyhepta-2-4-dienedioate ⇌ 2-Oxohept-3-ene-1,7-dioate  (cytosol)

7. Acetohydroxy acid isomeroreductase (KARA1i), EC 1.1.1.86
   (S)-2-Acetolactate + H+ + Nicotinamide adenine dinucleotide phosphate - reduced → (R)-2,3-Dihydroxy-3-methylbutanoate + Nicotinamide adenine dinucleotide phosphate  (cytosol)
   Genes: WP_025030596.1

8. 3-ketoacyl-CoA thiolase (KAT2), EC 2.3.1.9
   3-Oxohexanoyl-CoA + Coenzyme A → Acetyl-CoA + Butanoyl-CoA  (cytosol)
   Genes: WP_051556173.1

9. Hydroxymethylglutaryl CoA synthase (ir) (HMGCOASi), EC 2.3.3.10
   Acetoacetyl-CoA + Acetyl-CoA + H2O → Coenzyme A + H+ + Hydroxymethylglutaryl CoA  (cytosol)

10. Pyruvate synthase (POR_2)
   Coenzyme A + Pyruvate + Ferredoxin (oxidized form 4:2) ⇌ Acetyl-CoA + CO2 + H+ + Ferredoxin (reduced form 4:2)  (cytosol)

11. 3-ketoacyl-CoA thiolase (KAT3), EC 2.3.1.9
   3-Oxooctanoyl-CoA + Coenzyme A → Acetyl-CoA + Hexanoyl-CoA (n-C6:0CoA)  (cytosol)
   Genes: WP_051556173.1

12. 3-ketoacyl-CoA thiolase (KAT4), EC 2.3.1.9
   3-Oxodecanoyl-CoA + Coenzyme A → Acetyl-CoA + Octanoyl-CoA (n-C8:0CoA)  (cytosol)
   Genes: WP_051556173.1

13. 3-ketoacyl-CoA thiolase (KAT5), EC 2.3.1.9
   3-Oxododecanoyl-CoA + Coenzyme A → Acetyl-CoA + Decanoyl-CoA (n-C10:0CoA)  (cytosol)
   Genes: WP_051556173.1

14. 3-ketoacyl-CoA thiolase (KAT6), EC 2.3.1.9
   3-Oxotetradecanoyl-CoA + Coenzyme A → Acetyl-CoA + Dodecanoyl-CoA (n-C12:0CoA)  (cytosol)
   Genes: WP_051556173.1

15. 3-ketoacyl-CoA thiolase (KAT7), EC 2.3.1.9
   3-Oxohexadecanoyl-CoA + Coenzyme A → Acetyl-CoA + Tetradecanoyl-CoA (n-C14:0CoA)  (cytosol)
   Genes: WP_051556173.1

16. Nicotinate phosphoribosyltransferase (NCTPPRT)
   Nicotinate D-ribonucleotide + Diphosphate ⇌ H+ + Nicotinate + 5-Phospho-alpha-D-ribose 1-diphosphate  (cytosol)

17. Phosphoglycerate kinase (PGK_1)
   3-Phospho-D-glyceroyl phosphate + ADP ⇌ 3-Phospho-D-glycerate + ATP  (cytosol)
   Genes: WP_007008302.1

18. Phosphoglycerate mutase (PGM_1), EC 5.4.2.12
   3-Phospho-D-glycerate ⇌ D-Glycerate 2-phosphate  (cytosol)
   Genes: WP_025029488.1

19. L-alanine dehydrogenase (ALAD_syn), EC 1.4.1.1
   H+ + Nicotinamide adenine dinucleotide - reduced + Ammonium + Pyruvate → L-Alanine + H2O + Nicotinamide adenine dinucleotide  (cytosol)
   Genes: WP_025030153.1

20. Biomass reaction (Growth)
   0.000215957 10-Formyltetrahydrofolate + 0.497466 L-Alanine + 0.000215957 S-Adenosyl-L-methionine + 0.286451 L-Arginine + 0.233442 L-Asparagine + 0.233442 L-Aspartate + 52.4155 ATP + 0.00504062 Calcium + 0.00504062 Chloride + 0.000557809 Coenzyme A + 9.68419e-05 Co2+ + 0.129292 CTP + 0.000686609 Cu2+ + 0.0886878 L-Cysteine + 0.0253397 DATP + 0.0261638 DCTP + 0.0261638 DGTP + 0.0253397 DTTP + 0.000215957 Flavin adenine dinucleotide oxidized + 0.00650293 Fe2+ + 0.00756142 Fe3+ + 0.254849 L-Glutamine + 0.254849 L-Glutamate + 0.59329 Glycine + 0.208303 GTP + 47.0666 H2O + 0.0917461 L-Histidine + 0.281354 L-Isoleucine + 0.189029 Potassium + 0.436303 L-Leucine + 0.332324 L-Lysine + 0.148832 L-Methionine + 0.00840103 Magnesium + 0.000215957 5,10-Methylenetetrahydrofolate + 0.000669178 Mn2+ + 9.68419e-05 Menaquinol 8 + 0.00177318 Nicotinamide adenine dinucleotide + 0.000432883 Nicotinamide adenine dinucleotide phosphate + 0.179414 L-Phenylalanine + 0.214074 L-Proline + 0.000215957 Pyridoxal 5'-phosphate + 0.000215957 Riboflavin + 0.208977 L-Serine + 0.004201 Sulfate + 0.000215957 5,6,7,8-Tetrahydrofolate + 0.000215957 Thiamine diphosphate + 0.245675 L-Threonine + 0.0550478 L-Tryptophan + 0.133541 L-Tyrosine + 0.0968419 Undecaprenyl-diphospho-N-acetylmuramoyl-(N-acetylglucosamine)-L-ala-D-glu-meso-2,6-diaminopimeloyl-D-ala-D-ala + 0.139553 UTP + 0.409798 L-Valine + 0.000330231 Zinc → 52.2462 ADP + 52.2462 H+ + 52.242 Phosphate + 0.749462 Diphosphate  (cytosol)

21. Cysteine lyase (nadph) (CYSLY3)
   L-Cysteine + H+ + Nicotinamide adenine dinucleotide phosphate - reduced → L-Alanine + Hydrogen sulfide + Nicotinamide adenine dinucleotide phosphate  (cytosol)
   Genes: WP_025029788.1

22. Cystathionine g lyase (CYSTGL_1)
   H2O + L Cystathionine → 2-Oxobutanoate + L-Cysteine + Ammonium  (cytosol)
   Genes: WP_025031383.1

23. Cystathionine b lyase (CYSTL_1)
   H2O + L Cystathionine → L-Homocysteine + Ammonium + Pyruvate  (cytosol)
   Genes: WP_025031015.1

24. Cystathionine b synthase (CYSTS_2)
   L-Homocysteine + L-Serine → H2O + L Cystathionine  (cytosol)

Genes: WP_025030153.1, WP_007008980.1, WP_025029788.1, WP_025031383.1, WP_025031015.1, WP_025031625.1, WP_081784766.1, WP_007009784.1, WP_025030550.1, WP_025030711.1, WP_025030560.1, WP_025030596.1, WP_051556173.1, WP_007008302.1, WP_025029488.1